L-methionine biosynthesis via de novo pathway in Azohydromonas caseinilytica

Class: Amino-acid biosynthesis. Proteins placed by automatic annotation (unreviewed entries).

Sub-pathway: L-homoserine from L-aspartate
Step 1 of 3: aspartate kinase (EC 2.7.2.4). Genes: HHL10_20695 (A0A848FD53)
  L-aspartate + ATP = 4-phospho-L-aspartate + ADP [RHEA:23776]
Step 2 of 3: aspartate-semialdehyde dehydrogenase (EC 1.2.1.11). Genes: asd (HHL10_11070, A0A848F8H1)
  L-aspartate 4-semialdehyde + phosphate + NADP(+) = 4-phospho-L-aspartate + NADPH + H(+) [RHEA:24284]

Sub-pathway: O-succinyl-L-homoserine from L-homoserine
Step 1 of 1: homoserine O-succinyltransferase (EC 2.3.1.46). Genes: metXS (HHL10_14980, A0A848FDC2)
  L-homoserine + succinyl-CoA = O-succinyl-L-homoserine + CoA [RHEA:22008]

Sub-pathway: L-homocysteine from O-succinyl-L-homoserine
Step 1 of 1. Genes: metZ (HHL10_11015, A0A848F5Z2)
  O-succinyl-L-homoserine + hydrogen sulfide = L-homocysteine + succinate [RHEA:27826]

Sub-pathway: L-methionine from L-homocysteine (MetH route)
Step 1 of 1: methionine synthase (EC 2.1.1.13). Genes: metH (HHL10_02300, A0A848F6A1)
  (6S)-5-methyl-5,6,7,8-tetrahydrofolate + L-homocysteine = (6S)-5,6,7,8-tetrahydrofolate + L-methionine [RHEA:11172]

Not placed at a step:
Other members. Genes: HHL10_10270 (A0A848F9G6)
